Isopentenyl diphosphate biosynthesis via mevalonate pathway in Cucumis sativus

Class: Isoprenoid biosynthesis. Proteins placed by automatic annotation (unreviewed entries).

Sub-pathway: isopentenyl diphosphate from (R)-mevalonate
Step 1 of 3: mevalonate kinase (EC 2.7.1.36). Genes: Csa_2G021630 (A0A0A0LJK4)
  (R)-mevalonate + ATP = (R)-5-phosphomevalonate + ADP + H(+) [RHEA:17065]

Not placed at a step:
Other members. Genes: Csa_5G522950 (A0A0A0KR19), Csa_3G895920 (A0A0A0LJZ3)
